Organism: Chloropicon primus. Proteins placed by automatic annotation (unreviewed entries).

Other members. Genes: A3770_03p21850 (A0A5B8MGY6), A3770_02p17100 (A0A5B8MII0), A3770_04p28590 (A0A5B8MJ90), A3770_03p23230 (A0A5B8MJF2), A3770_04p31290 (A0A5B8MK06), A3770_03p22100 (A0A5B8MK09), A3770_07p47010 (A0A5B8MNS7), A3770_08p50540 (A0A5B8MPX6), A3770_14p72520 (A0A5B8MZ99)

Pathway: glycosylphosphatidylinositol-anchor biosynthesis (glycolipid biosynthesis) in Chloropicon primus.
